Coenzyme metabolism > tetrahydrofolate metabolism > pterin biosynthesis > GTP-cyclohydrolase (GCH1)
Vaccinium macrocarpon, MapMan bin assignment (PLAZA 5.0)

Identifier: 7.5.2.1
Parent bin: Coenzyme metabolism > tetrahydrofolate metabolism > pterin biosynthesis

Genes assigned to this bin (2):
- vmacro02791
- vmacro14723
